Organism: Corynebacterium maris DSM 45190. Proteins placed by automatic annotation (unreviewed entries).

Other members. Genes: efp (B841_07250, S5TJM0)

Pathway: polypeptide chain elongation (protein biosynthesis) in Corynebacterium maris DSM 45190.
